Organism: Rahnella woolbedingensis. Proteins placed by automatic annotation (unreviewed entries).

Sub-pathway: D-glyceraldehyde 3-phosphate and glycerone phosphate from D-glucose
Step 2 of 4: glucose-6-phosphate isomerase (EC 5.3.1.9). Genes: D6C13_09350 (A0A419NA95), D6C13_09355 (A0A419NAM2), pgi (D6C13_03630, A0A419NCY2)
  alpha-D-glucose 6-phosphate = beta-D-fructose 6-phosphate [RHEA:11816]
Step 3 of 4: 6-phosphofructokinase (EC 2.7.1.11). Genes: pfkA (D6C13_12835, A0A419N8F8)
  beta-D-fructose 6-phosphate + ATP = beta-D-fructose 1,6-bisphosphate + ADP + H(+) [RHEA:16109]
Step 4 of 4: fructose-bisphosphate aldolase (EC 4.1.2.13). Genes: D6C13_17825 (A0A419N5K1)
  beta-D-fructose 1,6-bisphosphate = D-glyceraldehyde 3-phosphate + dihydroxyacetone phosphate [RHEA:14729]

Sub-pathway: D-glyceraldehyde 3-phosphate from glycerone phosphate
Step 1 of 1: triose-phosphate isomerase (EC 5.3.1.1). Genes: tpiA (D6C13_12845, A0A419N8R2)
  D-glyceraldehyde 3-phosphate = dihydroxyacetone phosphate [RHEA:18585]

Sub-pathway: pyruvate from D-glyceraldehyde 3-phosphate
Step 2 of 5: phosphoglycerate kinase (EC 2.7.2.3). Genes: pgk (D6C13_17830, A0A419N5S1)
  (2R)-3-phosphoglycerate + ATP = (2R)-3-phospho-glyceroyl phosphate + ADP [RHEA:14801]
Step 3 of 5: phosphoglycerate mutase (2,3-diphosphoglycerate-dependent) (EC 5.4.2.11); phosphoglycerate mutase (2,3-diphosphoglycerate-independent) (EC 5.4.2.12). Genes: gpmA (D6C13_16070, A0A419N6T6), gpmI (D6C13_12785, A0A419N8F0), gpmB (D6C13_09490, A0A419NAI2)
  (2R)-2-phosphoglycerate = (2R)-3-phosphoglycerate [RHEA:15901]
Step 4 of 5: phosphopyruvate hydratase (EC 4.2.1.11). Genes: eno (D6C13_18965, A0A419N4W9)
  (2R)-2-phosphoglycerate = phosphoenolpyruvate + H2O [RHEA:10164]
Step 5 of 5: pyruvate kinase (EC 2.7.1.40). Genes: pykF (D6C13_06345, A0A419NCG9), pyk (D6C13_02080, A0A419NEJ0)
  pyruvate + ATP = phosphoenolpyruvate + ADP + H(+) [RHEA:18157]

Pathway: glycolysis (carbohydrate degradation) in Rahnella woolbedingensis.
